Organism: Aliirhizobium smilacinae. Proteins placed by automatic annotation (unreviewed entries).

Sub-pathway: formate from formaldehyde (glutathione route)
Step 1 of 3: S-(hydroxymethyl)glutathione synthase (EC 4.4.1.22). Genes: gfa (FHP24_24765, A0A5C4XDS3)
  S-(hydroxymethyl)glutathione = glutathione + formaldehyde [RHEA:22488]

Pathway: formaldehyde degradation (one-carbon metabolism) in Aliirhizobium smilacinae.
